phosphatidylcholine biosynthesis III

Organism: Ostreococcus lucimarinus
Source: OlucimarinusCyc enzyme list, placed on PMN pathways by enzyme name (computationally predicted pathway/genome database)

Reactions in order:
1. S-adenosyl-L-methionine + O-phosphoethanolamine => H+ + S-adenosyl-L-homocysteine + N-methylethanolamine phosphate (EC 2.1.1.103; 2.1.1.103-RXN)
   no enzyme is linked to this step in the database
2. H+ + N-methylethanolamine phosphate + CTP => CDP-N-methylethanolamine + diphosphate (EC 2.7.7.57; 2.7.7.57-RXN)
   no enzyme is linked to this step in the database
3. CDP-N-methylethanolamine + a 1,2-diacyl-sn-glycerol => a phosphatidyl-N-methylethanolamine + CMP + H+ (EC 2.7.8; RXN4FS-1)
   no enzyme is linked to this step in the database
4. S-adenosyl-L-methionine + a phosphatidyl-N-methylethanolamine => a phosphatidyl-N-dimethylethanolamine + H+ + S-adenosyl-L-homocysteine (EC 2.1.1.71; 2.1.1.71-RXN)
   enzyme: phosphatidyl-N-methylethanolamine N-methyltransferase, encoded by EUGENE.0300010048
5. S-adenosyl-L-methionine + a phosphatidyl-N-dimethylethanolamine => a phosphatidylcholine + S-adenosyl-L-homocysteine + H+ (EC 2.1.1.71; RXN4FS-2)
   no enzyme is linked to this step in the database

Genes (1): EUGENE.0300010048

Identifier: PWY4FS-3
Pathway class: Phosphatidylcholine Biosynthesis
Evidence in the reference record: experimental
References: PMID 16666464, 16666397, 7998981

Summary (from the reference record of this pathway):
Phosphatidylcholine is one of the major constituents of membrane phospholipids (see superpathway of phospholipid biosynthesis II (plants)). The phosphatidylcholine biosynthetic pathways vary among different organisms. There are at least four alternative routes have been reported in plants. Two additional routes were reported in animals[PMID 438165] and bacteria[PMID 10858449]. 1) The Kennedy pathway (phosphatidylcholine biosynthesis I) depends on choline kinase and on the availability of choline. 2) The second pathway (phosphatidylcholine biosynthesis II) depends on three consecutive N-methylation steps that are carried out on phospho-bases, phosphoethanolamine, phospho-N-methylethanolamine, and phospho-N-dimethylethanolamine. 3) The third pathway (depicted here) depends on an initial N-methylation with phospho-base phosphoethanolamine, and followed by two downstream N-methylations on phosphatidyl-bases, phosphatidyl-N-methylethanolamine and phosphatidyl-N-dimethylethanolamine. In plants, phosphatidyl-N-methylethanolamine is believed to be derived from CDP-methylethanolamine, whereas in animals, it is a direct methylation product from phosphatidylethanolamine[PMID 438165]. 4) The forth pathway (phosphatidylcholine biosynthesis IV) depends on two N-methylations with phospho-base phosphoethanolamine and phospho-N-methylethanolamine, followed by a downstream N-methylation on phosphatidyl-base phosphatidyl-N-dimethylethanolamine. Radio tracer experiments with crude cell extracts suggested such a pathway in soybean and carrot [PMID 16666464].
